Benzoate degradation in Bhargavaea massiliensis
Subsystem of 2697500.4 (emmamglass/ProbioticsAndWomensHealth), a genome-scale metabolic model of Bhargavaea massiliensis. It holds 12 reactions and 15 genes.
The model file names no subsystems; reactions are grouped by the subsystem or pathway that their identifiers have in BiGG, VMH, KEGG or MetaCyc, so a group may be only a fragment of its pathway.
Gene identifiers with a prefix, such as nmk:CHR53_12555, appear to be sequence matches in KEGG and can belong to other species.

- Parapyruvate <=> 2 Pyruvate in the cytosol. 4-Hydroxy-4-Methyl-2-Oxoglutarate Pyruvate-Lyase (Pyruvate-Forming) (EC 4.1.3.17), encoded by nmk:CHR53_12555.
- 4-Carboxy-4-hydroxy-2-oxoadipate <=> Oxaloacetate + Pyruvate in the cytosol. 4-Carboxy-4-Hydroxy-2-Oxoadipate Oxaloacetate-Lyase (Pyruvate-Forming) (EC 4.1.3.17), encoded by nmk:CHR53_12555.
- NADPH + H+ + Acetoacetyl-CoA <=> NADP + (S)-3-Hydroxybutyryl-CoA in the cytosol. (S)-3-Hydroxybutanoyl-CoA:NADP+ oxidoreductase (EC 1.1.1.157), encoded by acit:HPK19_11615 or spsy:AZE41_19620.
- 4-Carboxymuconolactone + H+ => CO2 + 3-oxoadipate-enol-lactone in the cytosol. 4-Carboxymuconolactone carboxy-lyase (EC 4.1.1.44), encoded by gsu:GSU1313.
- 3-oxoadipate-enol-lactone + H2O <=> 3-Oxoadipate + H+ in the cytosol. 4-Carboxymethylbut-3-en-4-olide enol-lactonohydrolase (EC 3.1.1.24), encoded by prt:AUC31_05655 or pvd:CFBP1590__1471 or rav:AAT18_15205.
- Catechol + O2 => 2-Hydroxymuconic semialdehyde + H+ in the cytosol. Catechol:oxygen 2,3-oxidoreductase(decyclizing) (EC 1.13.11.2), encoded by play:DNR44_001455.
- 3-Sulfocatechol + H2O + O2 => 2-Hydroxymuconate + 2 H+ + Sulfite in the cytosol. 2,3-dihydroxybenzenesulfonate 2,3-dioxygenase (EC 1.13.11.2), encoded by play:DNR44_001455.
- 3-Hydroxypimelyl-CoA + NAD <=> 3-Ketopimelyl-CoA + NADH + H+ in the cytosol. 3-hydroxypimeloyl-CoA:NAD+ oxidoreductase (EC 1.1.1.259), encoded by baco:OXB_0082 or cbw:RR42_s3042.
- 3-Ketopimelyl-CoA + CoA <=> Glutaryl-CoA + Acetyl-CoA in the cytosol. dicarboxylate 3oxoacyl-coa thiolase (c7:0) (EC 2.3.1.-), encoded by baco:OXB_0081 or spae:E2C16_02340.
- 4-Carboxy-4-hydroxy-2-oxoadipate <=> 4-Oxalomesaconate + H2O in the cytosol. 2-Hydroxy-4-oxobutane-1,2,4-tricarboxylate 2,3-hydro-lyase (EC 4.2.1.83), encoded by sacs:SUSAZ_05460.
- cis,cis-Muconate + H+ <=> (+)-Muconolactone in the cytosol. 2,5-Dihydro-5-oxofuran-2-acetate lyase (decyclizing) (EC 5.5.1.1), encoded by psuu:Psuf_018500.
- 2-Hydroxycyclohexane-1-carboxyl-CoA + NAD => 2-Oxocyclohexane-1-carbonyl-CoA + NADH + H+ in the cytosol. rxn03864 (EC 1.1.1.-), encoded by srn:A4G23_05459.

Genes: nmk:CHR53_12555, prt:AUC31_05655, pvd:CFBP1590__1471, rav:AAT18_15205, acit:HPK19_11615, spsy:AZE41_19620, gsu:GSU1313, baco:OXB_0081, spae:E2C16_02340, play:DNR44_001455, baco:OXB_0082, cbw:RR42_s3042, sacs:SUSAZ_05460, psuu:Psuf_018500, srn:A4G23_05459